LPS core biosynthesis in Burkholderia dolosa

Class: Bacterial outer membrane biogenesis. Proteins placed by automatic annotation (unreviewed entries).

Member: lipid IVA 3-deoxy-D-manno-octulosonic acid transferase (EC 2.4.99.12). Genes: waaA (I6K02_10470, A0A892HV05)
  lipid IVA (E. coli) + CMP-3-deoxy-beta-D-manno-octulosonate = alpha-Kdo-(2->6)-lipid IVA (E. coli) + CMP + H(+) [RHEA:28066]
